L-tyrosine biosynthesis in Aspergillus carbonarius ITEM 5010

Class: Amino-acid biosynthesis. Proteins placed by automatic annotation (unreviewed entries).

Sub-pathway: (4-hydroxyphenyl)pyruvate from prephenate (NADP(+) route)
Step 1 of 1: prephenate dehydrogenase (NADP(+)) (EC 1.3.1.13). Genes: ASPCADRAFT_203536 (A0A1R3RZ29)
  prephenate + NADP(+) = 3-(4-hydroxyphenyl)pyruvate + CO2 + NADPH [RHEA:21640]
